LPS O-antigen biosynthesis in Thiobaca trueperi

Class: Bacterial outer membrane biogenesis. Proteins placed by automatic annotation (unreviewed entries).

Member: dTDP-4-dehydrorhamnose reductase (EC 1.1.1.133). Genes: EDC35_11354 (A0A4R3MWF0)
  dTDP-beta-L-rhamnose + NADP(+) = dTDP-4-dehydro-beta-L-rhamnose + NADPH + H(+) [RHEA:21796]
